A KEGG organism pathway
Organism: Alicyclobacillus cycloheptanicus (Prokaryotes > Bacteria > Bacilli > Alicyclobacillus)
Projected from a reference pathway through KEGG orthologs, so not all of it need apply to this organism.

Interactions and regulation (reference wiring, genes placed by orthology):
  Key: -> activation, -| inhibition, => induced expression, =| repressed expression, --- binding, -+- dissociation, ..> indirect effect, -/- lost interaction, ... state change.
  ptsP -> JI721_01370 [ptsH] (phosphorylation)
  JI721_01370 [ptsH] -> JI721_01380 [cmtB]/JI721_01390 [mtlA]; the complex of JI721_04635 [srlE] + JI721_04630 [srlB] + JI721_04640 [srlA] (phosphorylation)
  The complex of JI721_04635 [srlE] + JI721_04630 [srlB] + JI721_04640 [srlA] is linked to Sorbitol 6-phosphate (relation type not given)
  JI721_01380 [cmtB]/JI721_01390 [mtlA] is linked to D-Mannitol 1-phosphate (relation type not given)
  D-Sorbitol is linked to the complex of JI721_04635 [srlE] + JI721_04630 [srlB] + JI721_04640 [srlA] (relation type not given)
  Mannitol is linked to JI721_01380 [cmtB]/JI721_01390 [mtlA] (relation type not given)

Genes:
  ptsP (JI721_01365): phosphoenolpyruvate--protein phosphotransferase [K08483; EC 2.7.3.9]
  JI721_01370: HPr family phosphocarrier protein [K02784]
  JI721_01380: PTS sugar transporter subunit IIA [K02798; EC 2.7.1.197]
  JI721_01390: PTS mannitol transporter subunit IICB [K02800; EC 2.7.1.197]
  JI721_04630: PTS glucitol/sorbitol transporter subunit IIA [K02781; EC 2.7.1.198]
  JI721_04635: PTS glucitol/sorbitol transporter subunit IIB [K02782; EC 2.7.1.198]
  JI721_04640: PTS glucitol/sorbitol transporter subunit IIC [K02783]

The pathway described above: Phosphotransferase system (PTS) - Alicyclobacillus cycloheptanicus
KEGG pathway acyc02060
Class: Environmental Information Processing > Membrane transport

The phosphoenolpyruvate (PEP)-dependent phosphotransferase system (PTS) is a major mechanism used by bacteria for uptake of carbohydrates, particularly hexoses, hexitols, and disaccharides, where the source of energy is from PEP. The PTS consists of two general components, enzyme I (EI) and histidine phosphocarrier protein (HPr), and of membrane-bound sugar specific permeases (enzymes II). Each enzyme II (EII) complex consists of one or two hydrophobic integral membrane domains (domains C and D) and two hydrophilic domains (domains A and B). EII complexes may exist as distinct proteins or as a single multidomain protein. The PTS catalyzes the uptake of carbohydrates and their conversion into their respective phosphoesters during transport. There are four successive phosphoryl transfers in the PTS. Initial autophosphorylation of EI, using PEP as a substrate, is followed by transfer of the phosphoryl group from EI to HPr. EIIA catalyzes the self-phosphoryl transfer from HPr after which the phosphoryl group is transferred to histidine or cysteine residues of EIIB. The sugar is transported through the membrane-bound EIIC and is phosphorylated by the appropriate sugar-specific EIIB.
